Biotin biosynthesis in Metarhizium rileyi

Class: Cofactor biosynthesis. Proteins placed by automatic annotation (unreviewed entries).

Other members. Genes: NOR_01403 (A0A162M2C0)
